# Clade-specific metabolism > Brassicaceae > glucosinolate biosynthesis

Organism: Avicennia marina
Source: MapMan bin assignment (PLAZA 5.0)

Clade-specific metabolism > Brassicaceae > glucosinolate biosynthesis > secondary modifications (2):
- MSTRG.15630
- MSTRG.3668

Clade-specific metabolism > Brassicaceae > glucosinolate biosynthesis > methylthioalkylmalate isomerase heterodimer (3):
MSTRG.12117, MSTRG.24656, MSTRG.4178

Clade-specific metabolism > Brassicaceae > glucosinolate biosynthesis > methylthioalkylmalate dehydrogenase (IPMDH) (1):
MSTRG.22778

Clade-specific metabolism > Brassicaceae > glucosinolate biosynthesis > gamma-glutamyl peptidase (2):
MSTRG.20274, MSTRG.6168

Identifier: 30.1.1
Parent bin: Clade-specific metabolism > Brassicaceae
Child terms with annotated genes: Clade-specific metabolism > Brassicaceae > glucosinolate biosynthesis > secondary modifications (2); Clade-specific metabolism > Brassicaceae > glucosinolate biosynthesis > methylthioalkylmalate isomerase heterodimer (3); Clade-specific metabolism > Brassicaceae > glucosinolate biosynthesis > methylthioalkylmalate dehydrogenase (IPMDH) (1); Clade-specific metabolism > Brassicaceae > glucosinolate biosynthesis > gamma-glutamyl peptidase (2)
